One subsystem of 2666183.42 (emmamglass/ProbioticsAndWomensHealth), a genome-scale metabolic model of Pseudomonas juntendi: 77 reactions and 60 genes.
The model file names no subsystems; reactions are grouped by the subsystem or pathway that their identifiers have in BiGG, VMH, KEGG or MetaCyc, so a group may be only a fragment of its pathway.
The model names genes by KEGG entries, such as pput:L483_22575. These are probably homologs, not this organism's own genes.

1. Dihydropyrimidinase, EC 3.5.2.2
   Hydrouracil + H2O ⇌ 3-Ureidopropanoate + H+  (cytosol)
   Genes: pput:L483_22575

2. Beta-ureidopropionase, EC 3.5.1.6
   H2O + 2 H+ + 3-Ureidopropanoate → CO2 + NH3 + beta-Alanine  (cytosol)
   Genes: ppun:PP4_17210 or ppi:YSA_06279 or ppg:PputGB1_2034 or tsl:A3L11_04060

3. 5,6-Dihydrothymine amidohydrolase, EC 3.5.2.2
   Dihydrothymine + H2O ⇌ 3-Ureidoisobutyrate + H+  (cytosol)
   Genes: pput:L483_22575

4. 3-Ureidoisobutyrate amidohydrolase, EC 3.5.1.6
   H2O + 2 H+ + 3-Ureidoisobutyrate → L-3-Amino-isobutyrate + CO2 + NH3  (cytosol)
   Genes: ppun:PP4_17210 or ppi:YSA_06279 or ppg:PputGB1_2034 or tsl:A3L11_04060

5. Cytidylate Kinase, EC 2.7.4.14, 2.7.4.25
   ATP + CMP + H+ ⇌ CDP + ADP  (cytosol)
   Genes: ppu:PP_1771

6. ATP:CDP phosphotransferase, EC 2.7.4.6
   ATP + CDP ⇌ ADP + CTP  (cytosol)
   Genes: ppu:PP_0849

7. Ctp Diphosphohydrolase (Diphosphate-Forming), EC 3.6.1.-, 3.6.1.65, 3.6.1.8
   CTP + H2O → PPi + CMP + 2 H+  (cytosol)
   Genes: ppx:T1E_3664

8. CTP aminohydrolase, EC 3.5.4.13
   H2O + CTP + H+ ⇌ NH3 + UTP  (cytosol)
   Genes: ppg:PputGB1_4312

9. UTP:cytidine 5'-phosphotransferase, EC 2.7.1.48
   UTP + Cytidine ⇌ UDP + CMP + H+  (cytosol)
   Genes: djj:COP05_03410

10. UTP:uridine 5'-phosphotransferase, EC 2.7.1.48
   UTP + Uridine ⇌ UDP + H+ + UMP  (cytosol)
   Genes: djj:COP05_03410

11. ITP:uridine 5'-phosphotransferase, EC 2.7.1.48
   ITP + Uridine ⇌ IDP + UMP + H+  (cytosol)
   Genes: djj:COP05_03410

12. ITP:cytidine 5'-phosphotransferase, EC 2.7.1.48
   ITP + Cytidine ⇌ CMP + H+ + IDP  (cytosol)
   Genes: djj:COP05_03410

13. dUTP:uridine 5'-phosphotransferase, EC 2.7.1.48
   dUTP + Uridine ⇌ dUDP + H+ + UMP  (cytosol)
   Genes: djj:COP05_03410

14. dGTP:uridine 5'-phosphotransferase, EC 2.7.1.48
   dGTP + Uridine ⇌ dGDP + H+ + UMP  (cytosol)
   Genes: djj:COP05_03410

15. GTP:uridine 5'-phosphotransferase, EC 2.7.1.48
   GTP + Uridine ⇌ GDP + H+ + UMP  (cytosol)
   Genes: djj:COP05_03410

16. dCTP:uridine 5'-phosphotransferase, EC 2.7.1.48
   Uridine + dCTP ⇌ H+ + UMP + dCDP  (cytosol)
   Genes: djj:COP05_03410

17. dTTP:uridine 5'-phosphotransferase, EC 2.7.1.48
   Uridine + TTP ⇌ H+ + UMP + dTDP  (cytosol)
   Genes: djj:COP05_03410

18. ATP:uridine 5'-phosphotransferase, EC 2.7.1.48
   ATP + Uridine ⇌ ADP + H+ + UMP  (cytosol)
   Genes: djj:COP05_03410

19. dATP:uridine 5'-phosphotransferase, EC 2.7.1.48
   dATP + Uridine ⇌ H+ + UMP + dADP  (cytosol)
   Genes: djj:COP05_03410

20. Ump Kinase, EC 2.7.4.14, 2.7.4.22, 2.7.4.4
   ATP + H+ + UMP ⇌ ADP + UDP  (cytosol)
   Genes: ppu:PP_1771 or ppun:PP4_41740

21. Rxnqt-4150, EC 3.1.3.5
   H2O + UMP → Phosphate + Uridine  (cytosol)
   Genes: nmk:CHR53_23625 or ppt:PPS_1214 or ppg:PputGB1_0284 or hip:CGSHiEE_04680 or mdv:C5Q96_06450 or vim:GWK91_15975

22. Uridine:Phosphate Alpha-D-Ribosyltransferase, EC 2.4.2.2, 2.4.2.3
   Phosphate + Uridine ⇌ Uracil + Ribose 1-phosphate  (cytosol)
   Genes: ppu:PP_4248

23. deoxyuridine:orthophosphate 2-deoxy-D-ribosyltransferase, EC 2.4.2.1, 2.4.2.23, 2.4.2.3
   Deoxyuridine + Phosphate ⇌ Uracil + deoxyribose-1-phosphate  (cytosol)
   Genes: apv:Apar_0977

24. UMP diphosphorylase, EC 2.4.2.9
   Uracil + PRPP → PPi + H+ + UMP  (cytosol)
   Genes: ppg:PputGB1_5047 or ppw:PputW619_4443

25. 5,6-Dihydrouracil:NAD+ oxidoreductase, EC 1.3.1.1
   NAD + Hydrouracil ⇌ NADH + H+ + Uracil  (cytosol)
   Genes: ppg:PputGB1_3640 or ppg:PputGB1_3639

26. Thymidine:Phosphate Deoxy-Alpha-D-Ribosyltransferase, EC 2.4.2.2, 2.4.2.4
   Phosphate + Thymidine ⇌ deoxyribose-1-phosphate + Thymine  (cytosol)
   Genes: ppu:PP_4248

27. 5-Methylcytosine aminohydrolase, EC 3.5.4.1
   5-Methylcytosine + H2O + H+ ⇌ Thymine + NH3  (cytosol)
   Genes: ppw:PputW619_3228 or ppun:PP4_25660

28. 5,6-Dihydrothymine:NAD+ oxidoreductase, EC 1.3.1.1
   Dihydrothymine + NAD ⇌ NADH + H+ + Thymine  (cytosol)
   Genes: ppg:PputGB1_3640 or ppg:PputGB1_3639

29. Cytidine:orthophosphate alpha-D-ribosyltransferase, EC 2.4.2.2
   Cytosine + Ribose 1-phosphate → Phosphate + Cytidine  (cytosol)
   Genes: ppu:PP_4248

30. dCTP:cytidine 5'-phosphotransferase, EC 2.7.1.48
   dCTP + Cytidine ⇌ CMP + dCDP + H+  (cytosol)
   Genes: djj:COP05_03410

31. Cytidylate Kinase, EC 2.7.4.14, 2.7.4.25
   dCMP + ATP + H+ ⇌ ADP + dCDP  (cytosol)
   Genes: ppu:PP_1771

32. dCDP nucleotidohydrolase, EC 3.6.1.12, 3.6.1.6
   H2O + dCDP → Phosphate + 2 H+ + dCMP  (cytosol)
   Genes: tgr:Tgr7_0591

33. 5'-Nucleotidase (Dcmp), EC 3.1.3.-, 3.1.3.5
   H2O + dCMP → Deoxycytidine + Phosphate  (cytosol)
   Genes: nmk:CHR53_23625 or ppt:PPS_1214 or ppg:PputGB1_0284 or hip:CGSHiEE_04680 or mdv:C5Q96_06450 or vim:GWK91_15975

34. Dcdp Phosphotransferase, EC 2.7.4.6
   ATP + dCDP ⇌ ADP + dCTP  (cytosol)
   Genes: ppu:PP_0849

35. dCTP nucleotidohydrolase, EC 3.6.1.12, 3.6.1.65, 3.6.1.9
   dCTP + H2O → PPi + 2 H+ + dCMP  (cytosol)
   Genes: tgr:Tgr7_0591

36. Dctp Deaminase, EC 3.5.4.13
   H2O + H+ + dCTP ⇌ NH3 + dUTP  (cytosol)
   Genes: ppg:PputGB1_4312

37. dUTP:cytidine 5'-phosphotransferase, EC 2.7.1.48
   dUTP + Cytidine ⇌ CMP + H+ + dUDP  (cytosol)
   Genes: djj:COP05_03410

38. Dudp Phosphotransferase, EC 2.7.4.6
   ATP + dUDP ⇌ ADP + dUTP  (cytosol)
   Genes: ppu:PP_0849

39. Dutp Pyrophosphatase, EC 3.6.1.19, 3.6.1.23
   H2O + dUTP → PPi + 2 H+ + dUMP  (cytosol)
   Genes: pput:L483_31585 or ppud:DW66_5337 or apo:Arcpr_1850 or cst:CLOST_0588

40. 5'-Nucleotidase (Dump), EC 3.1.3.5
   dUMP + H2O → Phosphate + Deoxyuridine  (cytosol)
   Genes: nmk:CHR53_23625 or ppt:PPS_1214 or ppg:PputGB1_0284 or hip:CGSHiEE_04680 or mdv:C5Q96_06450 or vim:GWK91_15975

41. ATP:dUMP phosphotransferase, EC 2.7.4.4, 2.7.4.9
   ATP + H+ + dUMP ⇌ ADP + dUDP  (cytosol)
   Genes: fal:FRAAL2706 or ppun:PP4_38690

42. 2'-Deoxyuridine 5'-diphosphate:oxidized-thioredoxin, EC 1.17.4.1
   UDP + trdrd ⇌ H2O + dUDP + trdox  (cytosol)
   Genes: ppt:PPS_4035 or pput:L483_25540

43. Thioredoxin Reductase (Nadph), EC 1.6.4.5, 1.8.1.9
   NADPH + H+ + trdox ⇌ NADP + trdrd  (cytosol)
   Genes: ipo:Ilyop_2474 or fae:FAES_1152 or pca:Pcar_0114 or acti:UA75_19430 or git:C6V83_10585 or mhib:MHIB_16910 or myv:G155_14230

44. 2'-Deoxycytidine diphosphate:oxidized-thioredoxin 2'-oxidoreductase, EC 1.17.4.1
   CDP + trdrd ⇌ H2O + dCDP + trdox  (cytosol)
   Genes: ppt:PPS_4035 or pput:L483_25540

45. 5,10-Methylenetetrahydrofolate:dUMP C-methyltransferase, EC 2.1.1.45
   5-10-Methylenetetrahydrofolate + dUMP → dTMP + Dihydrofolate  (cytosol)
   Genes: ppu:PP_5141

46. 5'-nucleotidase (dTMP), EC 3.1.3.35, 3.1.3.5
   dTMP + H2O → Thymidine + Phosphate  (cytosol)
   Genes: nmk:CHR53_23625 or ppt:PPS_1214 or ppg:PputGB1_0284 or hip:CGSHiEE_04680 or mdv:C5Q96_06450 or vim:GWK91_15975

47. Thymidylate Kinase, EC 2.7.4.12, 2.7.4.13, 2.7.4.9
   ATP + H+ + dTMP ⇌ ADP + dTDP  (cytosol)
   Genes: fal:FRAAL2706 or ppun:PP4_38690

48. dTTP:cytidine 5'-phosphotransferase, EC 2.7.1.48
   TTP + Cytidine ⇌ dTDP + CMP + H+  (cytosol)
   Genes: djj:COP05_03410

49. Dtdp Phosphotransferase, EC 2.7.4.6
   ATP + dTDP ⇌ ADP + TTP  (cytosol)
   Genes: ppu:PP_0849

50. dGTP:cytidine 5'-phosphotransferase, EC 2.7.1.48
   dGTP + Cytidine ⇌ CMP + H+ + dGDP  (cytosol)
   Genes: djj:COP05_03410

51. ATP:cytidine 5'-phosphotransferase, EC 2.7.1.-, 2.7.1.213, 2.7.1.48
   ATP + Cytidine ⇌ ADP + CMP + H+  (cytosol)
   Genes: djj:COP05_03410

52. GTP:cytidine 5'-phosphotransferase, EC 2.7.1.-, 2.7.1.48
   GTP + Cytidine ⇌ GDP + CMP + H+  (cytosol)
   Genes: djj:COP05_03410

53. dATP:cytidine 5'-phosphotransferase, EC 2.7.1.48
   dATP + Cytidine ⇌ dADP + CMP + H+  (cytosol)
   Genes: djj:COP05_03410

54. ATP:UDP phosphotransferase, EC 2.7.4.6
   ATP + UDP ⇌ ADP + UTP  (cytosol)
   Genes: ppu:PP_0849

55. Uridine triphosphate pyrophosphohydrolase, EC 3.6.1.19, 3.6.1.8
   H2O + UTP → PPi + 2 H+ + UMP  (cytosol)
   Genes: ppx:T1E_3664

56. CTP synthase, EC 6.3.4.2
   H2O + ATP + L-Glutamine + UTP → ADP + Phosphate + L-Glutamate + CTP + 2 H+  (cytosol)
   Genes: ppg:PputGB1_1164

57. Utp:Ammonia Ligase (Adp-Forming), EC 6.3.4.2
   ATP + NH3 + UTP → ADP + Phosphate + CTP + 2 H+  (cytosol)
   Genes: ppg:PputGB1_1164

58. ODCase, EC 4.1.1.23
   Orotidylic acid + H+ → CO2 + UMP  (cytosol)
   Genes: psec:CCOS191_3859

59. 2',3'-Cyclic UMP 3'-nucleotidohydrolase, EC 3.1.4.16
   2',3'-Cyclic UMP + H2O ⇌ 3'-UMP + H+  (cytosol)
   Genes: nmk:CHR53_23625 or vim:GWK91_15975

60. 3'-nucleotidase (3'-UMP), EC 3.1.3.6
   H2O + 3'-UMP → Phosphate + Uridine  (cytosol)
   Genes: nmk:CHR53_23625 or vim:GWK91_15975

61. Cytidine-5'-Monophosphate Phosphohydrolase, EC 3.1.3.5, 3.1.3.91
   H2O + CMP → Phosphate + Cytidine  (cytosol)
   Genes: nmk:CHR53_23625 or ppt:PPS_1214 or ppg:PputGB1_0284 or hip:CGSHiEE_04680 or mdv:C5Q96_06450 or vim:GWK91_15975

62. 2',3'-Cyclic CMP 3'-nucleotidohydrolase, EC 3.1.4.16
   2',3'-Cyclic CMP + H2O ⇌ 3'-CMP + H+  (cytosol)
   Genes: nmk:CHR53_23625 or vim:GWK91_15975

63. 3'-nucleotidase (3'-cMP), EC 3.1.3.6
   H2O + 3'-CMP → Phosphate + Cytidine  (cytosol)
   Genes: nmk:CHR53_23625 or vim:GWK91_15975

64. Atp:2'-Deoxy-5-Hydroxymethylcytidine-5'-Diphosphate Phosphotransferase, EC 2.7.4.6
   2'-Deoxy-5-hydroxymethylcytidine-5'-diphosphate + ATP ⇌ 2'-Deoxy-5-hydroxymethylcytidine-5'-triphosphate + ADP  (cytosol)
   Genes: ppu:PP_0849

65. CARBPSYN-RXN, EC 6.3.5.5
   H2O + 2 ATP + L-Glutamine + H2CO3 → 2 ADP + Phosphate + L-Glutamate + 2 H+ + Carbamoylphosphate  (cytosol)
   Genes: haxi:HAALTHF_04080n or ppi:YSA_03410 or ppg:PputGB1_4725

66. ASPCARBTRANS-RXN, EC 2.1.3.2
   L-Aspartate + Carbamoylphosphate → Phosphate + H+ + N-Carbamoyl-L-aspartate  (cytosol)
   Genes: ppuh:B479_24455

67. Dihydroorotase, EC 3.5.2.3
   N-Carbamoyl-L-aspartate + H+ ⇌ H2O + S-Dihydroorotate  (cytosol)
   Genes: ppg:PputGB1_4326 or psw:LK03_18200 or ppg:PputGB1_5049

68. (S)-Dihydroorotate:Nad+ Oxidoreductase, EC 1.3.1.14, 1.3.3.2
   S-Dihydroorotate + NAD ⇌ Orotate + NADH + H+  (cytosol)
   Genes: asc:ASAC_0967 or pdl:Pyrde_0797

69. (S)-dihydroorotate:quinone oxidoreductase, EC 1.3.5.2
   S-Dihydroorotate + Chinone ⇌ Orotate + Quinol  (cytosol)
   Genes: ppu:PP_2095

70. OPRT, EC 2.4.2.10
   PPi + H+ + Orotidylic acid ⇌ PRPP + Orotate  (cytosol)
   Genes: ppu:PP_5291

71. Cytidine-5'-Monophosphate Phosphoribohydrolase, EC 3.2.2.10
   H2O + CMP ⇌ Cytosine + alpha-D-Ribose 5-phosphate  (cytosol)
   Genes: ppu:PP_3662

72. Cytosine aminohydrolase, EC 3.5.4.1
   Cytosine + H2O + H+ → NH3 + Uracil  (cytosol)
   Genes: ppw:PputW619_3228 or ppun:PP4_25660

73. Udpglucose Pyrophosphohydrolase, EC 3.6.1.45, 3.6.1.8, 3.6.1.9
   H2O + UDP-glucose → 2 H+ + Glucose-1-phosphate + UMP  (cytosol)
   Genes: ppx:T1E_3664

74. 3-Hydroxypropionate:Nadp+ Oxidoreductase, EC 1.1.1.-, 1.1.1.298
   Hydracrylic acid + NADP ⇌ NADPH + H+ + 3-Oxopropanoate  (cytosol)
   Genes: paut:Pdca_35640 or hqi:H9L05_18925

75. (Z)-3-ureidoacrylate-peracid amidohydrolase, EC 3.5.1.-, 3.5.1.110
   (2Z)-3-(carbamoylamino)prop-2-eneperoxoic acid + H2O ⇌ (2Z)-3-aminoprop-2-eneperoxoic acid + H+ + Carbamate  (cytosol)
   Genes: tpro:Ga0080559_TMP4370

76. Ureidoacrylate Amidohydrolase, EC 3.5.1.110
   (2Z)-3-(carbamoylamino)prop-2-enoate + H2O → (2Z)-3-aminoprop-2-enoate + H+ + Carbamate  (cytosol)
   Genes: tpro:Ga0080559_TMP4370

77. P1,P4-Bis(5'-Uridyl)-Tetraphosphate Uridylohydrolase, EC 3.6.1.17
   UppppU + H2O → UTP + H+ + UMP  (cytosol)
   Genes: caw:Q783_09290

Genes: djj:COP05_03410, asc:ASAC_0967, pdl:Pyrde_0797, pput:L483_22575, ppu:PP_1771, ppun:PP4_41740, ppun:PP4_17210, ppi:YSA_06279, ppg:PputGB1_2034, tsl:A3L11_04060, psec:CCOS191_3859, ipo:Ilyop_2474, fae:FAES_1152, pca:Pcar_0114, acti:UA75_19430, git:C6V83_10585, mhib:MHIB_16910, myv:G155_14230, apv:Apar_0977, ppg:PputGB1_4326, psw:LK03_18200, ppg:PputGB1_5049, nmk:CHR53_23625, ppt:PPS_1214, ppg:PputGB1_0284, hip:CGSHiEE_04680, mdv:C5Q96_06450, vim:GWK91_15975, ppw:PputW619_3228, ppun:PP4_25660, tgr:Tgr7_0591, ppu:PP_0849, pput:L483_31585, ppud:DW66_5337, apo:Arcpr_1850, cst:CLOST_0588, ppg:PputGB1_5047, ppw:PputW619_4443, haxi:HAALTHF_04080n, ppi:YSA_03410, ppg:PputGB1_4725, ppu:PP_3662, ppx:T1E_3664, ppu:PP_4248, paut:Pdca_35640, hqi:H9L05_18925, ppu:PP_2095, fal:FRAAL2706, ppun:PP4_38690, ppg:PputGB1_4312, ppt:PPS_4035, pput:L483_25540, tpro:Ga0080559_TMP4370, caw:Q783_09290, ppu:PP_5141, ppg:PputGB1_3640, ppg:PputGB1_3639, ppuh:B479_24455, ppg:PputGB1_1164, ppu:PP_5291

Subsystem: Pyrimidine metabolism